Lipoprotein biosynthesis (diacylglyceryl transfer) in Psychroflexus halocasei

Class: Protein modification. Proteins placed by automatic annotation (unreviewed entries).

Member: phosphatidylglycerol--prolipoprotein diacylglyceryl transferase (EC 2.5.1.145). Genes: lgt (SAMN05421540_107104, A0A1H4C9D3), lgt (SAMN05421540_1191, A0A1H4DZ89)
  L-cysteinyl-[prolipoprotein] + a 1,2-diacyl-sn-glycero-3-phospho-(1'-sn-glycerol) = an S-1,2-diacyl-sn-glyceryl-L-cysteinyl-[prolipoprotein] + sn-glycerol 1-phosphate + H(+) [RHEA:56712]
